Organism: Capnocytophaga canimorsus Cc5, genome GCF_000220625.1 (Bacteroidota); 13 of 17 orthologous groups of one pathway present.

- PorK, Type IX secretion system/gliding motility periplasmic component PorK/GldK, forms PorK-PorN ring (COG6063): CCAN_RS00790 (WP_041913467.1, 457 aa)
- PorL, Type IX secretion system/gliding motility motor stator component PorL/GldL (COG6064): CCAN_RS00795 (WP_013996279.1, 228 aa)
- PorM, Type IX secretion system/gliding motility motor rotor component PorM/GldM (COG6065): CCAN_RS00800 (WP_013996280.1, 518 aa)
- PorN, Type IX secretion system/gliding motility periplasmic component PorN/GldN, forms PorK-PorN ring (COG6066): CCAN_RS00805 (WP_013996281.1, 305 aa)
- PorP, Outer membrane porin, includes type IX secretion system component PorP/SprF (COG6067): CCAN_RS00300 (WP_041913454.1, 307 aa), CCAN_RS00460 (WP_013996208.1, 315 aa), CCAN_RS01620 (WP_041913490.1, 307 aa), CCAN_RS01865 (WP_013996507.1, 478 aa), CCAN_RS03760 (WP_041913799.1, 296 aa)
- PorT, Type IX secretion system outer membrane porin PorT/SprT, contains beta-barrel domain (COG6069): CCAN_RS02465 (WP_308441852.1, 189 aa), CCAN_RS03190 (WP_013996772.1, 422 aa), CCAN_RS04300 (WP_013997011.1, 239 aa), CCAN_RS05440 (WP_013997252.1, 248 aa), CCAN_RS07000 (WP_081461661.1, 238 aa), CCAN_RS07570 (WP_013997701.1, 215 aa), CCAN_RS08525 (WP_013997897.1, 199 aa), CCAN_RS10380 (WP_013998287.1, 202 aa)
- PorV, Type IX secretion system outer membrane component PorV/LptO (COG6071): CCAN_RS05810 (WP_013997334.1, 384 aa)
- PorW, Type IX secretion system component PorW/SprE, contains TPR repeats (COG6072): CCAN_RS00885 (WP_013996296.1, 835 aa)
- Plug, Type IX secretion system periplasmic plug component (COG6074): CCAN_RS06860 (WP_013997556.1, 412 aa)
- SprA, Type IX secretion system outer membrane translocon component Sov/SprA (COG6073): CCAN_RS10360 (WP_237698557.1, 2326 aa)
- SprB, Cell surface protein, contains SprB repeat of type IX secretion system (COG6075): CCAN_RS03255 (WP_013996788.1, 5042 aa), CCAN_RS05870 (WP_041913593.1, 1081 aa), CCAN_RS06230 (WP_013997429.1, 3988 aa)
- CTD-A, Type IX system secreted protein, contains C-terminal sorting domain type A (COG6083): CCAN_RS05870 (WP_041913593.1, 1081 aa)
- CTD-B, Type IX system secreted protein, contains C-terminal sorting domain type B (COG6085): CCAN_RS00295 (WP_013996177.1, 3276 aa), CCAN_RS01615 (WP_013996456.1, 599 aa), CCAN_RS01870 (WP_013996508.1, 1004 aa), CCAN_RS01895 (WP_013996514.1, 444 aa), CCAN_RS02310 (WP_013996597.1, 391 aa), CCAN_RS03255 (WP_013996788.1, 5042 aa), CCAN_RS03765 (WP_013996895.1, 861 aa), CCAN_RS04645 (WP_013997080.1, 1142 aa), CCAN_RS06230 (WP_013997429.1, 3988 aa), CCAN_RS06745 (WP_148256463.1, 2787 aa)
Not found in this genome: PorQ (COG6068), PorU (COG6070), PorX (COG6076), CTD-C (COG6086)

Pathway or system: Type IX secretion/gliding motility system.
